Adenosylcobalamin biosynthesis in Cronobacter sakazakii ATCC BAA-894

Class: Cofactor biosynthesis. Proteins placed by automatic annotation (unreviewed entries).

Sub-pathway: adenosylcobalamin from cob(II)yrinate a,c-diamide
Step 2 of 7: corrinoid adenosyltransferase (EC 2.5.1.17). Genes: ESA_01566 (A7MN95)
  2 cob(II)alamin + reduced [electron-transfer flavoprotein] + 2 ATP = 2 adenosylcob(III)alamin + 2 triphosphate + oxidized [electron-transfer flavoprotein] + 3 H(+) [RHEA:28671]
  2 cob(II)yrinate a,c diamide + reduced [electron-transfer flavoprotein] + 2 ATP = 2 adenosylcob(III)yrinate a,c-diamide + 2 triphosphate + oxidized [electron-transfer flavoprotein] + 3 H(+) [RHEA:11528]
